Organism: Oryza alta
Source: MapMan bin assignment (PLAZA 5.0)

Genes assigned to this bin (6):
GWHGAZTO010090 GWHGAZTO084238 GWHGAZTO062328 GWHGAZTO035319 GWHGAZTO065306 GWHGAZTO013305

MapMan bin: Protein translocation > mitochondrion > outer mitochondrion membrane SAM insertion system > component SAM/Tob55
Identifier: 23.2.2.1
Parent bin: Protein translocation > mitochondrion > outer mitochondrion membrane SAM insertion system
